# Selenocompound metabolism - Companilactobacillus pabuli
KEGG pathway cpab00450
Organism: Companilactobacillus pabuli (Prokaryotes > Bacteria > Bacilli > Companilactobacillus)
Derived from the reference map by orthology, which does not show that the pathway is active here.
Class: Metabolism > Metabolism of other amino acids

## Reactions
- L-Selenocysteine => L-Alanine + Hydrogen selenide. L-Selenocysteine + Reduced acceptor <=> Hydrogen selenide + L-Alanine + Acceptor (R03599, EC 4.4.1.16). Catalysed by cysteine desulfurase / selenocysteine lyase: G6534_10270.
- L-Seryl-tRNA(Sec) + Selenophosphoric acid => L-Selenocysteinyl-tRNA(Sec). L-Seryl-tRNA(Sec) + Selenophosphoric acid <=> L-Selenocysteinyl-tRNA(Sec) + Orthophosphate (R08219, EC 2.9.1.1). Catalysed by L-seryl-tRNA(Ser) seleniumtransferase: G6534_09995.
- L-Selenocystathionine => Selenohomocysteine. L-Selenocystathionine + H2O <=> Selenohomocysteine + Ammonia + Pyruvate (R04941, EC 4.4.1.13). Catalysed by cysteine-S-conjugate beta-lyase: G6534_06645, G6534_11155; cysteine-S-conjugate beta-lyase: G6534_03415, G6534_09390, G6534_10315.
- Selenohomocysteine => L-Selenomethionine. Selenohomocysteine + 5-Methyltetrahydropteroyltri-L-glutamate <=> L-Selenomethionine + Tetrahydropteroyltri-L-glutamate (R09365, EC 2.1.1.14). Catalysed by 5-methyltetrahydropteroyltriglutamate--homocysteine methyltransferase: metE (G6534_00860).
- L-Selenomethionine => Selenomethionyl-tRNA(Met). ATP + L-Selenomethionine + tRNA(Met) <=> AMP + Diphosphate + Selenomethionyl-tRNA(Met) (R04773, EC 6.1.1.10). Catalysed by methionyl-tRNA synthetase: metG (G6534_08675).
- Selenite => Hydrogen selenide. Hydrogen selenide + 3 NADP+ + 3 H2O <=> Selenite + 3 NADPH + 5 H+ (R03596, EC 1.8.1.9). Catalysed by thioredoxin reductase (NADPH): trxB (G6534_02355), trxB (G6534_10415).
- Methylselenic acid => Methaneselenol. 2 NADPH + 2 H+ + Methylselenic acid <=> 2 NADP+ + 2 H2O + Methaneselenol (R09372, EC 1.8.1.9). Catalysed by thioredoxin reductase (NADPH): trxB.
